KDO(2)-lipid A biosynthesis in Ensifer oleiphilus

Class: Glycolipid biosynthesis. Proteins placed by automatic annotation (unreviewed entries).

Other members. Genes: acpP (HT585_05690, A0A7Y6ULV0), HT585_08290 (A0A7Y6UM70)
